Organism: Anaerovibrio slackiae. Proteins placed by automatic annotation (unreviewed entries).

Member: aminodeoxyfutalosine synthase (EC 2.5.1.120). Genes: mqnE (FYJ84_11915, A0A6I2UDR7), mqnE (FYJ84_11920, A0A6I2UJC0)
  3-[(1-carboxyvinyl)-oxy]benzoate + S-adenosyl-L-methionine + H2O = 6-amino-6-deoxyfutalosine + hydrogencarbonate + L-methionine + H(+) [RHEA:33075]
Member: cyclic dehypoxanthinyl futalosine synthase (EC 1.21.98.1). Genes: mqnC (FYJ84_11925, A0A6I2UIY4)
  dehypoxanthine futalosine + S-adenosyl-L-methionine = cyclic dehypoxanthinylfutalosinate + 5'-deoxyadenosine + L-methionine + H(+) [RHEA:33083]
Member: chorismate dehydratase (EC 4.2.1.151). Genes: mqnA (FYJ84_06170, A0A6I2UCW6)
  chorismate = 3-[(1-carboxyvinyl)-oxy]benzoate + H2O [RHEA:40051]

Pathway: menaquinone biosynthesis (quinol/quinone metabolism) in Anaerovibrio slackiae.
